L-leucine degradation in Colletotrichum tofieldiae

Class: Amino-acid degradation. Proteins placed by automatic annotation (unreviewed entries).

Sub-pathway: (S)-3-hydroxy-3-methylglutaryl-CoA from 3-isovaleryl-CoA
Step 2 of 3: methylcrotonoyl-CoA carboxylase (EC 6.4.1.4). Genes: CT0861_12458 (A0A166XBL6)
  3-methylbut-2-enoyl-CoA + hydrogencarbonate + ATP = 3-methyl-(2E)-glutaconyl-CoA + ADP + phosphate + H(+) [RHEA:13589]
